Fbxw15
Organism: Mus musculus (translated from human by orthology)
Evidence: text mining, prediction, high-throughput screens or automatic expansion of pathway diagrams; not curated as such by hand
Identifier: L7N1X6
Protein name: F-box/WD repeat-containing protein 15

Text-mined or predicted regulation:
- Transcription factors without a cited paper, each regulates transcription of Fbxw15: Ctcf, Foxa1, Gata2, Stat1, Tfap2c, Tp53 [PAZAR, DoRothEA confidence D]